# Styrene degradation - Tritonibacter scottomollicae
KEGG pathway tsco00643
Organism: Tritonibacter scottomollicae (Prokaryotes > Bacteria > Alphaproteobacteria > Tritonibacter)
The steps and any description are KEGG's general ones. This genome's genes are matched to them by orthology.
Class: Metabolism > Xenobiotics biodegradation and metabolism

Reactions
Homogentisate => 4-Maleylacetoacetate. Homogentisate + Oxygen <=> 4-Maleylacetoacetate (R02519, EC 1.13.11.5). Catalysed by homogentisate 1,2-dioxygenase: hmgA (R1T40_18755).
4-Maleylacetoacetate <=> 4-Fumarylacetoacetate (R03181, EC 5.2.1.2). Catalysed by maleylacetoacetate isomerase: maiA (R1T40_18730).
4-Fumarylacetoacetate => Fumarate + Acetoacetate. Acetoacetate + Fumarate <=> 4-Fumarylacetoacetate + H2O (R01364, EC 3.7.1.2). Catalysed by fumarylacetoacetase: fahA (R1T40_18750).
Acrylonitrile => Acrylamide. Acrylamide <=> Acrylonitrile + H2O (R05379, EC 4.2.1.84). Catalysed by nitrile hydratase subunit alpha: nthA (R1T40_08930); nitrile hydratase subunit beta: nthB (R1T40_08925).
Acrylamide => Acrylic acid. Acrylic acid + Ammonia <=> Acrylamide + H2O (R05551, EC 3.5.1.4). Catalysed by amidase: R1T40_03870, R1T40_07535.
Phenylacetonitrile => 2-Phenylacetamide. Phenylacetonitrile + H2O <=> 2-Phenylacetamide (R07854, EC 4.2.1.84). Catalysed by nitrile hydratase subunit alpha: nthA; nitrile hydratase subunit beta: nthB.
2-Phenylacetamide => Phenylacetic acid. 2-Phenylacetamide + H2O <=> Phenylacetic acid + Ammonia (R02540, EC 3.5.1.4). Catalysed by amidase: R1T40_03870, R1T40_07535.
